A KEGG organism pathway
Organism: Fusobacterium necrophorum subsp. funduliforme (Prokaryotes > Bacteria > Fusobacteriota > Fusobacterium)
Projected from a reference pathway through KEGG orthologs, so not all of it need apply to this organism.

## Interactions and regulation (reference wiring, genes placed by orthology)
  Key: -> activation, -| inhibition, => induced expression, =| repressed expression, --- binding, -+- dissociation, ..> indirect effect, -/- lost interaction, ... state change.
  Orthophosphate is linked to BSQ88_01275 [phoR]/BSQ88_09205 [phoR] (relation type not given)
  BSQ88_01275 [phoR]/BSQ88_09205 [phoR] -> BSQ88_09200 [phoB1] (phosphorylation)
  BSQ88_08675 [rpoN] => BSQ88_10185 [pilA]
  Pyruvate -> BSQ88_10030 [pyrS]
  BSQ88_10030 [pyrS] -> BSQ88_10025 [pyrR] (phosphorylation)
  BSQ88_02960 [yesM] -> BSQ88_02955 [yesN] (phosphorylation)

## Genes
  BSQ88_01275: GHKL domain-containing protein [K07636; EC 2.7.13.3]
  BSQ88_09205: HAMP domain-containing protein [K07636; EC 2.7.13.3]
  BSQ88_09200: DNA-binding response regulator [K07658]
  BSQ88_01285: phosphate ABC transporter substrate-binding protein [K02040]
  BSQ88_05500: DNA-binding response regulator [K07665]
  BSQ88_09210: C4-dicarboxylate ABC transporter permease [K07793]
  BSQ88_09215: tripartite tricarboxylate transporter TctB family protein [K07794]
  BSQ88_09220: tripartite tricarboxylate transporter substrate binding protein [K07795]
  citD (BSQ88_03990): citrate lyase acyl carrier protein [K01646]
  BSQ88_03995: citrate lyase subunit beta [K01644; EC 4.1.3.34]
  citF (BSQ88_04000): citrate lyase subunit alpha [K01643; EC 2.8.3.10]
  BSQ88_09185: NADP-dependent malic enzyme [K00027; EC 1.1.1.38]
  BSQ88_10030: sensor histidine kinase [K27884; EC 2.7.13.3]
  BSQ88_10025: DNA-binding response regulator [K27885]
  BSQ88_10000: glutamine synthetase type III [K01915; EC 6.3.1.2]
  BSQ88_01640: CoA transferase subunit A [K01034; EC 2.8.3.8, 2.8.3.9]
  BSQ88_01645: CoA transferase subunit B [K01035; EC 2.8.3.8, 2.8.3.9]
  BSQ88_01635: short-chain fatty acid transporter [K02106]
  BSQ88_04235: acetyl-CoA C-acetyltransferase [K00626; EC 2.3.1.9]
  BSQ88_08675: RNA polymerase subunit sigma-54 [K03092]
  BSQ88_10185: prepilin-type N-terminal cleavage/methylation domain-containing protein [K02650]
  BSQ88_00540: C4-dicarboxylate ABC transporter [K11688]
  BSQ88_06530: DctP family TRAP transporter solute-binding subunit [K11688]
  BSQ88_00545: TRAP transporter small permease [K11689]
  BSQ88_00550: TRAP transporter large permease [K11690]
  BSQ88_06525: TRAP transporter large permease subunit [K21393]
  glsA (BSQ88_10005): glutaminase A [K01425; EC 3.5.1.2]
  BSQ88_02960: sensor histidine kinase [K07718; EC 2.7.13.3]
  BSQ88_02955: response regulator [K07720]
  BSQ88_05775: TolC family protein [K12340]

The pathway described above: Two-component system - Fusobacterium necrophorum subsp. funduliforme
KEGG pathway fnf02020
Class: Environmental Information Processing > Signal transduction
